A KEGG organism pathway
Organism: Pandoraea fibrosis (Prokaryotes > Bacteria > Betaproteobacteria > Pandoraea)
Projected from a reference pathway through KEGG orthologs, so not all of it need apply to this organism.

[Interactions and regulation (reference wiring, genes placed by orthology)]
  cheA/PI93_023025 [cheA] activates cheY/PI93_023005 [cheY]/PI93_024270 [cheY] and cheB by phosphorylation.
  cheB activates and inhibits PI93_005890 [mcp] group (PI93_005890 [mcp], PI93_006920 [mcp], PI93_000330 [mcp], PI93_022620 [mcp], PI93_014790 [mcp], PI93_024245 [mcp], PI93_012150 [mcp], PI93_017370 [mcp], PI93_015210 [tsr], PI93_014405 [tsr], PI93_013590 [tsr], PI93_024250 [tsr]) and PI93_024255 [aer] by demethylation.
  PI93_024255 [aer] activates the complex of PI93_005875 [cheW]/PI93_024260 [cheW] + cheA/PI93_023025 [cheA].
  PI93_005890 [mcp] group activates the complex of PI93_005875 [cheW]/PI93_024260 [cheW] + cheA/PI93_023025 [cheA].
  cheY/PI93_023005 [cheY]/PI93_024270 [cheY] acts indirectly on the complex of fliN/PI93_022695 [fliN] + fliM/PI93_022690 [fliM] + fliG.
  The complex of fliN/PI93_022695 [fliN] + fliM/PI93_022690 [fliM] + fliG acts indirectly on the complex of motA + motB/PI93_022800 [motB].
  cheD/PI93_005880 [cheD] activates PI93_005890 [mcp] group and PI93_024255 [aer].
  PI93_005885 [cheR]/PI93_024240 [cheR] activates and inhibits PI93_005890 [mcp] group and PI93_024255 [aer] by methylation.
  cheZ inhibits cheY/PI93_023005 [cheY]/PI93_024270 [cheY] by dephosphorylation.
  fliN/PI93_022695 [fliN] inhibits cheY/PI93_023005 [cheY]/PI93_024270 [cheY] by dephosphorylation.
  Dipeptide activates PI93_001335 [dppA]/PI93_012220 [dppA].
  Serine activates PI93_015210 [tsr] group (PI93_015210 [tsr], PI93_014405 [tsr], PI93_013590 [tsr], PI93_024250 [tsr]).
  PI93_015210 [tsr] group activates the complex of PI93_005875 [cheW]/PI93_024260 [cheW] + cheA/PI93_023025 [cheA].

[Genes]
  PI93_005890: PAS domain-containing protein [K03406]
  PI93_006920: hypothetical protein [K03406]
  PI93_000330: HAMP domain-containing protein [K03406]
  PI93_022620: methyl-accepting chemotaxis protein [K03406]
  PI93_014790: HAMP domain-containing protein [K03406]
  PI93_024245: hypothetical protein [K03406]
  PI93_012150: HAMP domain-containing protein [K03406]
  PI93_017370: HAMP domain-containing protein [K03406]
  PI93_015210: HAMP domain-containing protein [K05874]
  PI93_014405: HAMP domain-containing protein [K05874]
  PI93_013590: HAMP domain-containing protein [K05874]
  PI93_024250: HAMP domain-containing protein [K05874]
  PI93_024255: PAS domain-containing protein [K03776]
  PI93_001335: ABC transporter substrate-binding protein [K12368]
  PI93_012220: ABC transporter substrate-binding protein [K12368]
  cheA (PI93_024265): chemotaxis protein CheA [K03407; EC 2.7.13.3]
  PI93_023025: HAMP domain-containing protein [K03407; EC 2.7.13.3]
  PI93_005875: chemotaxis protein CheW [K03408]
  PI93_024260: chemotaxis protein CheW [K03408]
  PI93_023005: response regulator [K03413]
  cheY (PI93_024225): chemotaxis protein CheY [K03413]
  PI93_024270: response regulator [K03413]
  cheZ (PI93_024220): protein phosphatase CheZ [K03414]
  cheB (PI93_024230): chemotaxis-specific protein-glutamate methyltransferase CheB [K03412; EC 3.1.1.61, 3.5.1.44]
  PI93_005880: hypothetical protein [K03411; EC 3.5.1.44]
  cheD (PI93_024235): chemoreceptor glutamine deamidase CheD [K03411; EC 3.5.1.44]
  PI93_005885: methyltransferase domain-containing protein [K00575; EC 2.1.1.80]
  PI93_024240: chemotaxis protein CheR [K00575; EC 2.1.1.80]
  fliG (PI93_022850): flagellar motor switch protein FliG [K02410]
  fliG (PI93_024050): flagellar motor switch protein FliG [K02410]
  fliM (PI93_024080): flagellar motor switch protein FliM [K02416]
  PI93_022690: hypothetical protein [K02416]
  fliN (PI93_024085): flagellar motor switch protein FliN [K02417]
  PI93_022695: flagellar motor switch protein FliN [K02417]
  motA (PI93_022805): flagellar motor stator protein MotA [K02556]
  motA (PI93_024280): flagellar motor stator protein MotA [K02556]
  PI93_022800: OmpA family protein [K02557]
  motB (PI93_024275): flagellar motor protein MotB [K02557]

This pathway is Bacterial chemotaxis - Pandoraea fibrosis.
KEGG pathway pfib02030
Class: Cellular Processes > Cell motility
